Organism: Tripterygium wilfordii
Source: MapMan bin assignment (PLAZA 5.0)

Lysine N-methyltransferase (1):
TWI79G0373

ATP-dependent activase (3):
TWI63G1677, TWI38G0277, TWI77G0089

Phosphatase (1):
TWI23G0591

Subgroup 4 (1):
TWI31G0687

RbcL-mRNA stability factor (2):
TWI75G0933, TWI75G0427

MapMan bin: Photosynthesis > calvin cycle > ribulose-1,5-bisphosphat carboxylase/oxygenase (RuBisCo) activity > RuBisCo regulation
Identifier: 1.2.1.3
Parent bin: Photosynthesis > calvin cycle > ribulose-1,5-bisphosphat carboxylase/oxygenase (RuBisCo) activity
Child terms with annotated genes: Photosynthesis > calvin cycle > ribulose-1,5-bisphosphat carboxylase/oxygenase (RuBisCo) activity > RuBisCo regulation > lysine N-methyltransferase (RbcMT) (1); Photosynthesis > calvin cycle > ribulose-1,5-bisphosphat carboxylase/oxygenase (RuBisCo) activity > RuBisCo regulation > ATP-dependent activase (RCA) (3); Photosynthesis > calvin cycle > ribulose-1,5-bisphosphat carboxylase/oxygenase (RuBisCo) activity > RuBisCo regulation > xylulose-1,5-bisphosphate phosphatase (CbbY) (1); Photosynthesis > calvin cycle > ribulose-1,5-bisphosphat carboxylase/oxygenase (RuBisCo) activity > RuBisCo regulation > carboxy-D-arabinitol-1-phosphatase (CA1PP) (1); Photosynthesis > calvin cycle > ribulose-1,5-bisphosphat carboxylase/oxygenase (RuBisCo) activity > RuBisCo regulation > rbcL-mRNA stability factor (MRL1) (2)
